One subsystem of Gut microbiome atlas model msp_0141, a genome-scale metabolic model of Blautia massiliensis (metagenomic species pangenome msp_0141): 25 reactions.
The model file names no subsystems; reactions are grouped by the subsystem or pathway that their identifiers have in BiGG, VMH, KEGG or MetaCyc, so a group may be only a fragment of its pathway.

reaction | equation | compartment | EC | gene rule | PMID
L-Arginine carboxy-lyase | L-Arginine + H+ => CO2 + Agmatine | cytosol | 4.1.1.19 | - | -
Agmatine amidinohydrolase | H2O + Agmatine => Urea + Putrescine | cytosol | 3.5.3.11 | - | -
putrescine:2-oxoglutarate aminotransferase | 2-Oxoglutarate + Putrescine <=> L-Glutamate + 4-Aminobutanal | cytosol | 2.6.1.29, 2.6.1.82 | - | -
ATP:L-glutamate 5-phosphotransferase | ATP + L-Glutamate + H+ <=> ADP + L-Glutamyl 5-phosphate | cytosol | 2.7.2.11 | - | -
L-Glutamate-5-semialdehyde:NADP+ 5-oxidoreductase (phosphorylationg) | NADP + Phosphate + L-Glutamate5-semialdehyde <=> NADPH + L-Glutamyl 5-phosphate | cytosol | 1.2.1.41 | - | -
Acetyl-CoA:L-glutamate N-acetyltransferase | Acetyl-CoA + L-Glutamate => CoA + H+ + N-Acetyl-L-glutamate | cytosol | 2.3.1.1 | - | -
N2-Acetyl-L-ornithine:L-glutamate N-acetyltransferase | L-Glutamate + N-Acetylornithine <=> Ornithine + N-Acetyl-L-glutamate | cytosol | 2.3.1.35 | - | -
L-Ornithine carboxy-lyase | Ornithine + H+ => CO2 + Putrescine | cytosol | 4.1.1.17 | - | -
Carbamoyl-phosphate:L-ornithine carbamoyltransferase | Ornithine + Carbamoylphosphate => Phosphate + 2 H+ + Citrulline | cytosol | 2.1.3.3 | - | -
ATP:N-acetyl-L-glutamate 5-phosphotransferase | ATP + H+ + N-Acetyl-L-glutamate <=> ADP + n-acetylglutamyl-phosphate | cytosol | 2.7.2.8 | - | -
N-Acetyl-L-glutamate-5-semialdehyde:NADP+ 5-oxidoreductase | NADP + Phosphate + 2-Acetamido-5-oxopentanoate <=> NADPH + n-acetylglutamyl-phosphate | cytosol | 1.2.1.38 | - | -
N2-Acetyl-L-ornithine:2-oxoglutarate aminotransferase | 2-Oxoglutarate + N-Acetylornithine <=> L-Glutamate + 2-Acetamido-5-oxopentanoate | cytosol | 2.6.1.11 | - | -
4-Aminobutyraldehyde:NAD+ oxidoreductase | H2O + NADP + 4-Aminobutanal => NADPH + 2 H+ + GABA | cytosol | 1.2.1.3 | - | -
L-Histidine:4-aminobutanoate ligase (AMP-forming) | ATP + L-Histidine + GABA => PPi + AMP + Homocarnosine | cytosol | 6.3.2.11 | - | -
4-aminobutanal:NAD+ 1-oxidoreductase | H2O + NAD + 4-Aminobutanal => NADH + 2 H+ + GABA | cytosol | 1.2.1.19, 1.2.1.3 | - | -
N-Carbamoylputrescine amidohydrolase | H2O + 2 H+ + N-Carbamoylputrescine => CO2 + NH3 + Putrescine | cytosol | 3.5.1.53 | - | -
L-Proline:NAD+ 5-oxidoreductase | NAD + L-Proline <=> NADH + H+ + 1-Pyrroline-5-carboxylate | cytosol | 1.5.1.2 | - | -
L-Proline:NADP+ 5-oxidoreductase | NADP + L-Proline <=> NADPH + H+ + 1-Pyrroline-5-carboxylate | cytosol | 1.5.1.2 | - | -
Creatinine amidohydrolase | H2O + Creatinine => Creatine | cytosol | 3.5.2.10 | - | -
D-Proline:oxygen oxidoreductase (deaminating) | O2 + D-Proline => H2O2 + 1-Pyrroline-2-carboxylate | cytosol | 1.4.3.3 | - | -
4-Guanidinobutanamide amidohydrolase | H2O + 4-Guanidinobutanamide => NH3 + 4-Guanidinobutanoate | cytosol | 3.5.1.4 | - | -
trans-4-Hydroxy-L-proline:NAD+ 5-oxidoreductase | NAD + trans-4-Hydroxy-L-proline <=> NADH + H+ + 3-Hydroxy-L-1-pyrroline-5-carboxylate | cytosol | 1.5.1.2, 1.5.1.12 | - | -
trans-4-Hydroxy-L-proline:NADP+ 5-oxidoreductase | NADP + trans-4-Hydroxy-L-proline <=> NADPH + H+ + 3-Hydroxy-L-1-pyrroline-5-carboxylate | cytosol | 1.5.1.2, 1.5.1.12 | - | -
cis-4-Hydroxy-D-proline:oxygen oxidoreductase (deaminating) | O2 + cis-4-Hydroxy-D-proline => H2O2 + 1-Pyrroline-4-hydroxy-2-carboxylate | cytosol | 1.4.3.3 | - | -
N4-Acetylaminobutanal:NAD+ oxidoreductase | H2O + NAD + N4-Acetylaminobutanal => NADH + 2 H+ + 4-Acetamidobutanoate | cytosol | 1.2.1.3 | - | -

Subsystem: Arginine and proline metabolism